A KEGG organism pathway
Organism: Aliisedimentitalea scapharcae (Prokaryotes > Bacteria > Alphaproteobacteria > Aliisedimentitalea)
Genes are placed on KEGG's reference pathway by orthology. The organism may not use every step.

[Genes]
- mfd (QEZ52_12405): (GenBank) transcription-repair coupling factor [K03723; EC 5.6.2.4]
- uvrA (QEZ52_09855): (GenBank) excinuclease ABC subunit UvrA [K03701]
- uvrB (QEZ52_17580): (GenBank) excinuclease ABC subunit UvrB [K03702]
- uvrC (QEZ52_04810): (GenBank) excinuclease ABC subunit UvrC [K03703]
- QEZ52_15040: UvrD-helicase domain-containing protein [K03657; EC 5.6.2.4]
- polA (QEZ52_19495): (GenBank) DNA polymerase I [K02335; EC 2.7.7.7]
- ligA (QEZ52_11370): (GenBank) NAD-dependent DNA ligase LigA [K01972; EC 6.5.1.2]

The pathway described above: Nucleotide excision repair - Aliisedimentitalea scapharcae
KEGG pathway asca03420
Class: Genetic Information Processing > Replication and repair
